Riboflavin biosynthesis in Halomonas lysinitropha

Class: Cofactor biosynthesis. Proteins placed by automatic annotation (unreviewed entries).

Sub-pathway: 2-hydroxy-3-oxobutyl phosphate from D-ribulose 5-phosphate
Step 1 of 1: 3,4-dihydroxy-2-butanone-4-phosphate synthase (EC 4.1.99.12). Genes: ribBA (HALO32_01367, A0A5K1I8F2)
  D-ribulose 5-phosphate = (2S)-2-hydroxy-3-oxobutyl phosphate + formate + H(+) [RHEA:18457]

Sub-pathway: 5-amino-6-(D-ribitylamino)uracil from GTP
Step 1 of 4: GTP cyclohydrolase II (EC 3.5.4.25). Genes: ribA_1 (HALO32_00413, A0A5K1I2Z6), ribA_2 (HALO32_02968, A0A5K1I8N5)
  GTP + 4 H2O = 2,5-diamino-6-hydroxy-4-(5-phosphoribosylamino)-pyrimidine + formate + 2 phosphate + 3 H(+) [RHEA:23704]
Step 2 of 4: diaminohydroxyphosphoribosylaminopyrimidine deaminase (EC 3.5.4.26); 5-amino-6-(5-phosphoribosylamino)uracil reductase (EC 1.1.1.193). Genes: ribD_1 (HALO32_01366, A0A5K1I4D3)
  2,5-diamino-6-hydroxy-4-(5-phosphoribosylamino)-pyrimidine + H2O + H(+) = 5-amino-6-(5-phospho-D-ribosylamino)uracil + NH4(+) [RHEA:21868]
  5-amino-6-(5-phospho-D-ribitylamino)uracil + NADP(+) = 5-amino-6-(5-phospho-D-ribosylamino)uracil + NADPH + H(+) [RHEA:17845]

Sub-pathway: riboflavin from 2-hydroxy-3-oxobutyl phosphate and 5-amino-6-(D-ribitylamino)uracil
Step 1 of 2: 6,7-dimethyl-8-ribityllumazine synthase (EC 2.5.1.78). Genes: ribE (HALO32_01368, A0A5K1I5K2)
  (2S)-2-hydroxy-3-oxobutyl phosphate + 5-amino-6-(D-ribitylamino)uracil = 6,7-dimethyl-8-(1-D-ribityl)lumazine + phosphate + 2 H2O + H(+) [RHEA:26152]
